Glycolysis in Thalassorhabdomicrobium marinisediminis

Class: Carbohydrate degradation. Proteins placed by automatic annotation (unreviewed entries).

Sub-pathway: D-glyceraldehyde 3-phosphate and glycerone phosphate from D-glucose
Step 2 of 4: glucose-6-phosphate isomerase (EC 5.3.1.9). Genes: pgi (DC363_11880, A0A2T7FV15)
  alpha-D-glucose 6-phosphate = beta-D-fructose 6-phosphate [RHEA:11816]

Sub-pathway: D-glyceraldehyde 3-phosphate from glycerone phosphate
Step 1 of 1: triose-phosphate isomerase (EC 5.3.1.1). Genes: tpiA (DC363_12545, A0A2T7FVE6)
  D-glyceraldehyde 3-phosphate = dihydroxyacetone phosphate [RHEA:18585]

Sub-pathway: pyruvate from D-glyceraldehyde 3-phosphate
Step 2 of 5: phosphoglycerate kinase (EC 2.7.2.3). Genes: pgk (DC363_00810, A0A2T7G0W6)
  (2R)-3-phosphoglycerate + ATP = (2R)-3-phospho-glyceroyl phosphate + ADP [RHEA:14801]
Step 3 of 5: phosphoglycerate mutase (2,3-diphosphoglycerate-dependent) (EC 5.4.2.11); phosphoglycerate mutase (2,3-diphosphoglycerate-independent) (EC 5.4.2.12). Genes: gpmI (DC363_10130, A0A2T7FVS7)
  (2R)-2-phosphoglycerate = (2R)-3-phosphoglycerate [RHEA:15901]
Step 4 of 5: phosphopyruvate hydratase (EC 4.2.1.11). Genes: eno (DC363_11995, A0A2T7FV35)
  (2R)-2-phosphoglycerate = phosphoenolpyruvate + H2O [RHEA:10164]
Step 5 of 5: pyruvate kinase (EC 2.7.1.40). Genes: pyk (DC363_05495, A0A2T7FYQ7)
  pyruvate + ATP = phosphoenolpyruvate + ADP + H(+) [RHEA:18157]

Not placed at a step:
Other members. Genes: DC363_00805 (A0A2T7G0Y7)
